gluconeogenesis I

Organism: Miscanthus sinensis
Source: MsinensisCyc enzyme list, placed on PMN pathways by enzyme name (computationally predicted pathway/genome database)

Steps:
1. (S)-malate + NAD+ <=> oxaloacetate + NADH + H+ (EC 1.1.1.37; MALATE-DEH-RXN)
   enzyme: malate dehydrogenase, encoded by Misin16G080600, Misin16G242900, Misin06G059700, Misin11G166100, Misin06G234900, MisinT119300, Misin11G220600, Misin12G183800, Misin08G236600, Misin05G273100, Misin05G037600, Misin02G415900, Misin07G302700, Misin02G051600, Misin15G195400, Misin05G037500, MisinT236000, Misin05G251700, Misin05G233400, Misin02G449400, Misin02G199000, Misin01G201500, Misin01G073400, Misin04G147800, Misin04G275200, Misin04G032200, Misin04G292200, Misin13G113800, Misin13G145300, Misin03G269800, Misin13G145200, Misin14G153100, Misin03G345600, Misin06G032000, Misin17G250400, Misin14G098700, Misin06G253000, Misin17G099400, Misin17G084000, Misin06G026800, Misin07G271600, MisinT385600
2. oxaloacetate + ATP <=> CO2 + phosphoenolpyruvate + ADP (EC 4.1.1.49; PEPCARBOXYKIN-RXN)
   enzyme: phosphoenolpyruvate carboxykinase (ATP), encoded by Misin11G201200, Misin12G216400, Misin02G396200, Misin01G412200
3. (S)-malate + NAD+ => pyruvate + CO2 + NADH (EC 1.1.1.38; 1.1.1.39-RXN)
   enzyme: malate dehydrogenase, NAD-requiring, encoded by Misin04G292200, Misin03G269800
4. (S)-malate + NADP+ => pyruvate + CO2 + NADPH (EC 1.1.1.40; MALIC-NADP-RXN)
   enzyme: malate dehydrogenase, encoded by Misin16G080600, Misin16G242900, Misin06G059700, Misin11G166100, Misin06G234900, MisinT119300, Misin11G220600, Misin12G183800, Misin08G236600, Misin05G273100, Misin05G037600, Misin02G415900, Misin07G302700, Misin02G051600, Misin15G195400, Misin05G037500, MisinT236000, Misin05G251700, Misin05G233400, Misin02G449400, Misin02G199000, Misin01G201500, Misin01G073400, Misin04G147800, Misin04G275200, Misin04G032200, Misin04G292200, Misin13G113800, Misin13G145300, Misin03G269800, Misin13G145200, Misin14G153100, Misin03G345600, Misin06G032000, Misin17G250400, Misin14G098700, Misin06G253000, Misin17G099400, Misin17G084000, Misin06G026800, Misin07G271600, MisinT385600
5. H2O + pyruvate + ATP <=> 2 H+ + phosphate + phosphoenolpyruvate + AMP (EC 2.7.9.2; PEPSYNTH-RXN)
   no enzyme is linked to this step in the database
   follows step 3
6. phosphoenolpyruvate + H2O <=> 2-phospho-D-glycerate (EC 4.2.1.11; 2PGADEHYDRAT-RXN)
   enzyme: enolase, encoded by Misin18G026500, Misin15G101000, Misin04G174100, Misin19G025000, Misin01G404700, Misin01G405000, Misin14G083200, Misin03G155400, Misin18G194200
   follows step 2
7. 2-phospho-D-glycerate <=> 3-phospho-D-glycerate (EC 5.4.2.12; 3PGAREARR-RXN)
   enzyme: 2,3-bisphosphoglycerate-independent phosphoglycerate mutase, encoded by Misin15G125900, Misin07G512800, Misin05G311100, Misin01G365200, Misin02G341300, Misin06G302800
8. 3-phospho-D-glycerate + ATP <=> 3-phospho-D-glyceroyl phosphate + ADP (EC 2.7.2.3; PHOSGLYPHOS-RXN)
   enzyme: phosphoglycerate kinase, encoded by Misin18G220900, Misin16G186800, Misin08G055000, MisinT501900, Misin08G113300, Misin05G303600, Misin07G054300, Misin01G213100, Misin19G219700, Misin17G187200, Misin18G208500, Misin06G285000, Misin18G220800
9. H+ + 3-phospho-D-glyceroyl phosphate + NADH <=> D-glyceraldehyde 3-phosphate + phosphate + NAD+ (EC 1.2.1.12; GAPOXNPHOSPHN-RXN)
   enzyme: glyceraldehyde-3-phosphate dehydrogenase, encoded by Misin18G264800, Misin08G191100, Misin12G036300, Misin12G105200, Misin02G502200, Misin19G224300, Misin01G498000, Misin19G219100, Misin13G011300, MisinT435800, Misin18G219900, Misin11G094900, Misin07G054900, Misin16G002800, Misin07G186600, Misin07G394100
10. glycerone phosphate <=> D-glyceraldehyde 3-phosphate (EC 5.3.1.1; TRIOSEPISOMERIZATION-RXN)
   enzyme: triose-phosphate isomerase, encoded by Misin06G319000, Misin11G067100, Misin05G072000, Misin06G078400, Misin05G342700, Misin04G260400, Misin03G003000, Misin10G187600, Misin03G235900
   follows step 11
11. glycerone phosphate + D-glyceraldehyde 3-phosphate <=> β-D-fructofuranose 1,6-bisphosphate (EC 4.1.2.13; F16ALDOLASE-RXN)
   enzyme: fructose-bisphosphate aldolase, encoded by Misin18G188600, Misin06G362400, Misin08G136000, Misin15G064600, Misin05G370300, Misin05G102900, Misin19G180500, Misin01G354300, Misin10G044600, Misin14G062100, Misin06G059500, Misin09G056700
   follows step 9
12. β-D-fructofuranose 1,6-bisphosphate + H2O => β-D-fructofuranose 6-phosphate + phosphate (EC 3.1.3.11; F16BDEPHOS-RXN; location: periplasm (sensu Gram-negative Bacteria), cytosol)
   enzyme: fructose-1,6-bisphosphatase, encoded by Misin06G324800, Misin05G325000, Misin02G391500, Misin02G412300, Misin19G219800, Misin17G156000, Misin18G218400
13. β-D-fructofuranose 6-phosphate <=> α-D-glucose 6-phosphate (EC 5.3.1.9; PGLUCISOM-RXN)
   enzyme: glucose-6-phosphate isomerase, encoded by Misin02G049700, Misin04G212600, Misin03G197800, MisinT358600

Genes (122): Misin16G080600, Misin16G242900, Misin06G059700, Misin11G166100, Misin06G234900, MisinT119300, Misin11G220600, Misin12G183800, Misin08G236600, Misin05G273100, Misin05G037600, Misin02G415900, Misin07G302700, Misin02G051600, Misin15G195400, Misin05G037500, MisinT236000, Misin05G251700, Misin05G233400, Misin02G449400, Misin02G199000, Misin01G201500, Misin01G073400, Misin04G147800, Misin04G275200, Misin04G032200, Misin04G292200, Misin13G113800, Misin13G145300, Misin03G269800, Misin13G145200, Misin14G153100, Misin03G345600, Misin06G032000, Misin17G250400, Misin14G098700, Misin06G253000, Misin17G099400, Misin17G084000, Misin06G026800, Misin07G271600, MisinT385600, Misin11G201200, Misin12G216400, Misin02G396200, Misin01G412200, Misin18G026500, Misin15G101000, Misin04G174100, Misin19G025000, Misin01G404700, Misin01G405000, Misin14G083200, Misin03G155400, Misin18G194200, Misin15G125900, Misin07G512800, Misin05G311100, Misin01G365200, Misin02G341300, Misin06G302800, Misin18G220900, Misin16G186800, Misin08G055000, MisinT501900, Misin08G113300, Misin05G303600, Misin07G054300, Misin01G213100, Misin19G219700, Misin17G187200, Misin18G208500, Misin06G285000, Misin18G220800, Misin18G264800, Misin08G191100, Misin12G036300, Misin12G105200, Misin02G502200, Misin19G224300, Misin01G498000, Misin19G219100, Misin13G011300, MisinT435800, Misin18G219900, Misin11G094900, Misin07G054900, Misin16G002800, Misin07G186600, Misin07G394100, Misin06G319000, Misin11G067100, Misin05G072000, Misin06G078400, Misin05G342700, Misin04G260400, Misin03G003000, Misin10G187600, Misin03G235900, Misin18G188600, Misin06G362400, Misin08G136000, Misin15G064600, Misin05G370300, Misin05G102900, Misin19G180500, Misin01G354300, Misin10G044600, Misin14G062100, Misin06G059500, Misin09G056700, Misin06G324800, Misin05G325000, Misin02G391500, Misin02G412300, Misin19G219800, Misin17G156000, Misin18G218400, Misin02G049700, Misin04G212600, Misin03G197800, MisinT358600

Identifier: GLUCONEO-PWY
Pathway class: Gluconeogenesis
Linked pathways: (S)-malate -> acetyl-CoA + H2O + glyoxylate => H+ + (S)-malate + coenzyme A
Evidence in the reference record: experimental

Summary (from the reference record of this pathway):
Gluconeogenesis is the generation of glucose from non-sugar carbon substrates like pyruvate, lactate, glycerol and a variety of amino acids. The conversion of amino acids into sugars occurs through the release of acetyl-CoA during their oxidation (e.g. fatty acid β-oxidation II (peroxisome)), which is then converted into oxaloacetate via the glyoxylate cycle. Pyruvate orthophosphate dikinase (PPDK), which catalyzes the conversion of pyruvate into phosphoenolpyruvate (PEP), is known for its role in C4 photosynthesis but has no established function in C3 plants. In Arabidopsis thaliana, one gene is thought to encode this enzyme. It has been proposed that it might provide a source of PEP to gluconeogenesis although this remains to be ascertained [PMID 16915520]. Although many of the steps in the gluconeogenesis pathways are shared with those of the glycolysis IV (plant cytosol), gluconeogenesis cannot be considered as a reversible occurrence of glycolysis because the three irreversible steps in glycolysis are bypassed in gluconeogenesis. Indeed, this mechanism ensures that both pathways do not function at the same time. One of these bypasses is the conversion step from fructose 1,6-bisphosphate to β-D-fructofuranose 6-phosphate: the glycolytic reaction is irreversibly catalyzed by phosphofructokinase, whereas, in gluconeogenesis, this is performed by a fructose-1.6-bisphosphatase. Further details concerning the regulation of gluconeogenesis/glycolysis can be found in. Note: The existence of this pathway in poplar has been computationally predicted. A preliminary review by a curator, based on various criteria, indicates that the pathway might be relevant in poplar. Nevertheless, the existence of this pathway in poplar has not been experimentally verified. For more information on the pathway please refer to the corresponding PlantCyc pathway linked to this page.
